AGORA2 Cardiobacterium valvarum F0432: Squalene and cholesterol synthesis
Organism: Cardiobacterium valvarum F0432
4 reactions and 5 genes.

- (R)-5-Diphosphomevalonate + ATP -> ADP + Carbon dioxide + Isopentenyl diphosphate + hydrogenphosphate in the cytosol. Diphosphomevalonate Decarboxylase, Cytosol, encoded by HMPREF9080_RS10480. MetaNetX MNXR68753.
- Isopentenyl diphosphate <-> Dimethylallyl diphosphate in the cytosol. Isopentenyl-Diphosphate D-Isomerase (EC 5.3.3.2), encoded by HMPREF9080_RS00815. Rhea 23287; KEGG R01123; MetaNetX MNXR100796.
- Coenzyme A + proton + Hydroxymethylglutaryl-CoA <-> Acetoacetyl-CoA + Acetyl-CoA + Water in the cytosol. Hydroxymethylglutaryl CoA synthase (EC 2.3.3.10), encoded by HMPREF9080_RS00810. MetaNetX MNXR100660.
- ATP + (R)-mevalonate -> (R)-5-phosphonatomevalonate(3-) + ADP + proton in the cytosol. Mevalonate Kinase (ATP) Cytosol, encoded by HMPREF9080_RS00805 or HMPREF9080_RS06230. MetaNetX MNXR3507.

Genes: HMPREF9080_RS10480, HMPREF9080_RS00810, HMPREF9080_RS00815, HMPREF9080_RS00805, HMPREF9080_RS06230